# Protein homeostasis > autophagy > nucleation complexes > phosphatidylinositol 3-kinase component VPS34/PI3K

Organism: Elaeis guineensis
Source: MapMan bin assignment (PLAZA 5.0)

Genes assigned to this bin (2):
- p5.00_sc00036_p0179
- p5.00_sc00063_p0012

Identifier: 19.3.2.1
Parent bin: Protein homeostasis > autophagy > nucleation complexes
